RNA processing > organelle machinery > post-transcriptional gene expression regulation > mitochondrial transcript stability factor (MTSF1)
Acer truncatum, MapMan bin assignment (PLAZA 5.0)

Identifier: 16.11.5.7
Parent bin: RNA processing > organelle machinery > post-transcriptional gene expression regulation

Genes assigned to this bin (1):
- Atru.chr3.1624
